Phosphatidylinositol signaling pathway in Vulpes vulpes

Class: Signal transduction. Proteins placed by automatic annotation (unreviewed entries).

Member. Genes: INPP4A (A0A3Q7RR41)
  1D-myo-inositol 3,4-bisphosphate + H2O = 1D-myo-inositol 3-phosphate + phosphate [RHEA:43388]
  1D-myo-inositol 1,3,4-trisphosphate + H2O = 1D-myo-inositol 1,3-bisphosphate + phosphate [RHEA:43392]
Member. Genes: INPP4A (A0A3Q7RRU9)
  1D-myo-inositol 1,3,4-trisphosphate + H2O = 1D-myo-inositol 1,3-bisphosphate + phosphate [RHEA:43392]
  1D-myo-inositol 3,4-bisphosphate + H2O = 1D-myo-inositol 3-phosphate + phosphate [RHEA:43388]
